Organism: Corynebacterium doosanense CAU 212 = DSM 45436. Proteins placed by automatic annotation (unreviewed entries).

Sub-pathway: 5-oxo-4,5-dihydro-2-furylacetate from catechol
Step 3 of 3: muconolactone Delta-isomerase (EC 5.3.3.4). Genes: CDOO_10560 (A0A097IHR1)
  (S)-muconolactone = (4,5-dihydro-5-oxofuran-2-yl)-acetate [RHEA:12348]

Pathway: beta-ketoadipate pathway (aromatic compound metabolism) in Corynebacterium doosanense CAU 212 = DSM 45436.
